EMBL GEMs Mycobacterium intermedium DSM 44049, a genome-scale metabolic model of Mycobacterium intermedium DSM 44049: subsystems with one or two reactions
The model file names no subsystems; reactions are grouped by the subsystem or pathway that their identifiers have in BiGG, VMH, KEGG or MetaCyc, so a group may be only a fragment of its pathway.

Benzoate degradation
1. 3-oxoadipyl-CoA thiolase, EC 2.3.1.174
   CoA + 3-Oxoadipyl-CoA → Acetyl-CoA + Succinyl-CoA  (cytosol)
   Genes: WP_069418761.1 or WP_069422330.1

Urea cycle and metabolism of amino groups
1. 4-Aminobutyraldehyde:NAD+ oxidoreductase, EC 1.2.1.3
   4-Aminobutanal + H2O + NADP+ → 4-Aminobutanoate + 2 H+ + NADPH  (cytosol)
   Genes: WP_069421552.1

Aminosugars metabolism
1. Phosphoacetylglucosamine mutase, EC 5.4.2.3
   N-Acetyl-D-glucosamine 6-phosphate ⇌ N-Acetyl-D-glucosamine 1-phosphate  (cytosol)
   Genes: WP_069417542.1

Carbohydrate Metabolism
1. Acetolactate decarboxylase, EC 4.1.1.5
   (S)-2-Acetolactate + H+ → CO2 + R Acetoin  (cytosol)
   Genes: WP_069419149.1

Purine synthesis
1. Adenosine kinase
   Adenosine + GTP → AMP + GDP + H+  (cytosol)
   Genes: WP_069420076.1
2. Adenosine kinase
   Adenosine + DGTP → AMP + DGDP + H+  (cytosol)
   Genes: WP_069420076.1

Transport of unknown mechanism
1. Acetamide transport, extracellular
   Acetamide [extracellular space] ⇌ Acetamide [cytosol]

Thiamine metabolism
1. 4 amino 5 hydroxymethyl 2 methylpyrimidine synthetase
   5-amino-1-(5-phospho-D-ribosyl)imidazole + 2 H+ → 4-Amino-5-hydroxymethyl-2-methylpyrimidine + Glycolaldehyde + Phosphate  (cytosol)
   Genes: WP_069421993.1

IMP Biosynthesis
1. Phosphoribosylaminoimidazole carboxylase, EC 4.1.1.21
   5-amino-1-(5-phospho-D-ribosyl)imidazole + CO2 ⇌ 5-amino-1-(5-phospho-D-ribosyl)imidazole-4-carboxylate + H+  (cytosol)
   Genes: (WP_069418972.1 and WP_079220209.1) or (WP_069422445.1 and WP_079220209.1)

Murein Recycling
1. D-alanine-D-alanine dipeptidase, EC 3.4.13.22
   D-Alanyl-D-alanine + H2O → 2 D-Alanine  (cytosol)
   Genes: WP_069420413.1

Amino Acid Metabolism
1. L-alanine dehydrogenase, EC 1.4.1.1
   L-Alanine + H2O + NAD+ → H+ + NADH + Ammonium + Pyruvate  (cytosol)
   Genes: WP_069420375.1
2. Ornithine transacetylase, EC 2.3.1.35
   N2-Acetyl-L-ornithine + L-Glutamate ⇌ N-Acetyl-L-glutamate + Ornithine  (cytosol)
   Genes: WP_069417156.1 or WP_083148606.1

Glycerolipid metabolism
1. Alcohol dehydrogenase  glycerol  NADP, EC 1.1.1.72
   D-Glyceraldehyde + H+ + NADPH → Glycerol + NADP+  (cytosol)
   Genes: WP_069419293.1 or WP_069419734.1
2. D-Glyceraldehyde dehydrogenase, EC 1.2.1.3
   D-Glyceraldehyde + H2O + NAD+ → (R)-Glycerate + 2 H+ + NADH  (cytosol)
   Genes: WP_069421552.1 or WP_069421954.1

Ubiquinone Biosynthesis
1. S-adenosylmethione:2-demthylmenaquinone methyltransferase (menaquinone 8)
   2-Demethylmenaquinone 8 + S-Adenosyl-L-methionine + H+ → S-Adenosyl-L-homocysteine + Menaquinol 8  (cytosol)
   Genes: WP_069421130.1

Glycine, serine and threonine metabolism
1. Betaine-aldehyde dehydrogenase, EC 1.2.1.8
   Betaine aldehyde + H2O + NAD+ → Glycine betaine + 2 H+ + NADH  (cytosol)
   Genes: WP_069417494.1 or WP_083148535.1
2. Glycine-cleavage complex, EC 1.4.4.2
   Glycine + H+ + Lipoylprotein → CO2 + S Aminomethyldihydrolipoylprotein  (cytosol)
   Genes: WP_069418394.1

Alternate Carbon and Nitrogen source, Amines and Polyamines Metabolism
1. Betaine-aldehyde dehydrogenase, EC 1.2.1.8
   Betaine aldehyde + H2O + NADP+ → Glycine betaine + 2 H+ + NADPH  (cytosol)
   Genes: WP_083148535.1
2. CHOLINE-SULFATASE-RXN, EC 3.1.6.6
   H2O + Choline sulfate → Choline + H+ + Sulfate  (cytosol)
   Genes: WP_069418281.1

Cellulose Metabolism
1. Celluase
   2 H2O + Cellulose (n=6 repeating units) → 3 Cellobiose  (cytosol)

Methanogenesis
1. CODH2r
   H2O + 2 Ferredoxin (oxidized) 2[4Fe-4S] + Carbon monoxide → CO2 + 2 H+ + 2 Ferredoxin (reduced) 2[4Fe-4S]  (cytosol)
   Genes: WP_069421008.1 and WP_069421009.1 and WP_069421010.1

Pyrimidine metabolism
1. DCTP deaminase, EC 3.5.4.13
   CTP + H+ + H2O → Ammonium + UTP  (cytosol)
   Genes: WP_069419894.1
2. Uridine kinase (ITP:Uridine), EC 2.7.1.48
   ITP + Uridine → H+ + IDP + UMP  (cytosol)

Folate biosynthesis
1. Dihydroneopterin aldolase
   Dihydroneopterin → Glycolaldehyde + 2 Amino 4 hydroxy 6 hydroxymethyl 7 8 dihydropteridine  (cytosol)

UTP/CTP de novo Synthesis
1. DHORD3, EC 1.3.3.1
   (S)-Dihydroorotate + Menaquinone 6 ⇌ Orotate + Menaquinol 6  (cytosol)
   Genes: WP_069422104.1

Phenylacetyl-CoA pathway
1. 1,2-Dihydroxy-1,2-dihydrophenylacetyl-CoA Hydratase/Isomerase/Ketothiolase complex
   CoA + 2 H2O + 1,2-Dihydroxy-1,2-dihydrophenylacetyl-CoA → (3S)-3-Hydroxyadipyl-CoA + Acetyl-CoA + H+ + H2  (cytosol)
   Genes: (WP_069418761.1 and WP_069422055.1 and WP_069422056.1) or (WP_069422055.1 and WP_069422056.1 and WP_069422330.1)

Wood Ljungadhl Pathway
1. Formate Dehydrogenase(Ferredoxin dependent)
   CO2 + H+ + Ferredoxin (reduced form 4:2) → Formate + Ferredoxin (oxidized form 4:2)  (cytosol)
   Genes: WP_069418052.1 or WP_079219771.1
2. 5,10-methylenetetrahydrofolate reductase (Ferredoxin) Electron bifurcating
   H+ + 5,10-Methylenetetrahydrofolate + 2 NADH + Ferredoxin (oxidized form 4:2) ⇌ 5-Methyltetrahydrofolate + 2 NAD+ + Ferredoxin (reduced form 4:2)  (cytosol)

Photosynthesis
1. Ferredoxin---NADP+ reductase, EC 1.18.1.2
   H+ + NADP+ + 2 Reduced ferredoxin ⇌ NADPH + 2 Oxidized ferredoxin  (cytosol)
2. Mehler reaction, EC 1.6.3.2
   H+ + NADPH + 0.5 O2 → H2O + NADP+  (cytosol)
   Genes: WP_069419466.1

Respiratory chain
1. FRDO, EC 1.18.1.2
   NADP+ + Reduced ferredoxin ⇌ H+ + NADPH + Oxidized ferredoxin  (cytosol)
   Genes: WP_069417375.1 and WP_069417376.1
2. LDH D1
   D-Lactate + Menaquinone 6 → Pyruvate + Menaquinol 6  (cytosol)

Glycolysis
1. GADktpp, EC 1.1.99.3
   FAD [cytosol] + D-Gluconate [periplasm] ⇌ FADH2 [cytosol] + 2-Dehydro-D-gluconate [periplasm]

One carbon pool by folate
1. Glycine cleavage complex, EC 2.1.2.10
   5,6,7,8-Tetrahydrofolate + S Aminomethyldihydrolipoylprotein → 5,10-Methylenetetrahydrofolate + Ammonium + Dihydrolipolprotein  (cytosol)
   Genes: WP_069420043.1 or WP_069420517.1

Glucan Metabolism
1. Glucan hydrolysis by beta-1,4- and beta-1,3 glucosidase
   3 H2O + Beta-1,3/1,4-glucan (Barley, n=4, Glc beta1->3,4 Glc) → 4 D-Glucose  (cytosol)
   Genes: WP_069421468.1
2. Glucan hydrolysis by beta-1,4- and beta-1,3 glucosidase
   5 H2O + Beta-1,3/1,4-glucan (Barley, n=6, Glc beta1->3,4 Glc) → 6 D-Glucose  (cytosol)
   Genes: WP_069421468.1

Glutathione metabolism
1. Glutathione peridoxase, EC 1.11.1.9
   2 Reduced glutathione + Hydrogen peroxide → Oxidized glutathione + 2 H2O  (cytosol)
   Genes: WP_069421800.1

Terpenoid backbone biosynthesis
1. Hydroxymethylglutaryl-CoA lyase, EC 4.1.3.4
   Hydroxymethylglutaryl CoA → Acetoacetate + Acetyl-CoA  (cytosol)
   Genes: WP_069419162.1

Glycine, serine, alanine, and threonine metabolism
1. HSDx, EC 1.1.1.3
   L-Homoserine + NAD+ ⇌ L-Aspartate 4-semialdehyde + H+ + NADH  (cytosol)
   Genes: WP_069418810.1

Channel-type facilitator
1. Potassium transport out via proton antiport
   Potassium [cytosol] + H+ [extracellular space] → H+ [cytosol] + Potassium [extracellular space]
   Genes: WP_069420520.1
2. Nitrite transport, extracellular
   Nitrite [cytosol] → Nitrite [extracellular space]
   Genes: WP_069421682.1

Laminarine Metabolism
1. Laminaribiase
   H2O + Laminaribiose → 2 D-Glucose  (cytosol)
   Genes: WP_069421468.1

Fructose and mannose metabolism
1. Mannose 1 phosphate guanylyltransferase, EC 2.7.7.13
   GTP + H+ + D-Mannose 1-phosphate → GDP-D-mannose + Diphosphate  (cytosol)
   Genes: WP_069422357.1
2. D sorbitol dehydrogenase  D fructose producing, EC 1.1.1.15
   NAD+ + D-Sorbitol → D-Fructose + H+ + NADH  (cytosol)
   Genes: WP_069417677.1

Inositol phosphate metabolism
1. Myo Inositol 1 phosphate synthase, EC 5.5.1.4
   D-Glucose 6-phosphate → 1D-myo-Inositol 1-phosphate  (cytosol)
   Genes: WP_069417384.1 or WP_069420695.1

1 2 Propanediol Catabolism
1. Methylmalonate-semialdehyde dehydrogenase (propanol), EC 1.2.1.87
   CoA + NAD+ + Propanal ⇌ H+ + NADH + Propanoyl-CoA  (cytosol)
   Genes: WP_069417565.1

Inositol Metabolism
1. Methylmalonate-semialdehyde dehydrogenase (malonic semialdehyde), EC 1.2.1.27
   CoA + Malonate semialdehyde + NAD+ → Acetyl-CoA + CO2 + NADH  (cytosol)
   Genes: WP_069417565.1

Sugar Metabolism
1. MOTS
   Maltoheptaose → Maltooligosyltrehalose  (cytosol)
   Genes: WP_069417071.1
2. MOTH
   H2O + Maltooligosyltrehalose → Maltopentaose + Trehalose  (cytosol)
   Genes: WP_069417226.1

Energy Metabolism
1. NADH dehydrogenase
   3 H+ [cytosol] + NADH [cytosol] + Ubiquinone [cytosol] → NAD+ [cytosol] + 2 H+ [extracellular space] + Ubiquinol [cytosol]
   Genes: WP_069418093.1
2. Succinate dehydrogenase cytochrome b
   FADH2 + Ubiquinone → FAD + Ubiquinol  (cytosol)
   Genes: WP_069422595.1

Nicotinate and nicotinamide metabolism
1. NAPRTase, EC 2.4.2.11
   H+ + Nicotinate + 5-Phospho-alpha-D-ribose 1-diphosphate → Nicotinate D-ribonucleotide + Diphosphate  (cytosol)
   Genes: WP_079220155.1

Purine metabolism
1. Nucleoside diphosphate kinase  ATPIDP, EC 2.7.4.6
   ATP + IDP → ADP + ITP  (cytosol)
   Genes: WP_069417452.1

Other
1. Ammomnium proton dissociation
   H+ + Ammonia ⇌ Ammonium  (cytosol)
   Genes: none (spontaneous)

Biomass and maintenance functions
1. Nucleoside-triphosphatase (ATP), EC 3.6.4.9
   ATP + H2O → ADP + H+ + Phosphate  (cytosol)
   Genes: WP_069419013.1 or WP_069419922.1 or WP_069422000.1
2. ATP maintenance requirement, EC 3.6.1.15, 3.6.1.3, 3.6.1.5
   ATP + H2O → ADP + H+ + Phosphate  (cytosol)
   Genes: none (spontaneous)

Nitrite metabolism
1. NTRARz
   Nitrate + Reduced thioredoxin → H2O + Nitrite + Oxidized thioredoxin  (cytosol)
   Genes: WP_069418360.1

Gluconeogenesis
1. Pyruvate dehydrogenase (lipoamide), EC 1.2.4.1
   H+ + Pyruvate + Lipoamide → CO2 + S-Acetyldihydrolipoamide  (cytosol)
   Genes: WP_069419962.1 or WP_069421551.1 or (WP_069422037.1 and WP_069422059.1)
2. Pyruvate dehydrogenase (dihydrolipoamide) reversible, EC 2.3.1.12
   CoA + S-Acetyldihydrolipoamide ⇌ Acetyl-CoA + Dihydrolipoamide  (cytosol)
   Genes: WP_069422058.1

Respiration
1. Polyphosphate kinase
   ATP + Diphosphate → ADP + Inorganic triphosphate  (cytosol)
   Genes: WP_069419002.1 or WP_069421932.1
2. Polyphosphate kinase
   ATP + Phosphate → ADP + Diphosphate  (cytosol)
   Genes: WP_069419002.1

CoA Biosynthesis
1. 4'-Phosphopantothenate:L-cysteine ligase, EC 6.3.2.5
   D-4'-Phosphopantothenate + ATP + L-Cysteine → N-((R)-4-Phosphopantothenoyl)-L-cysteine + AMP + H+ + Diphosphate  (cytosol)
   Genes: WP_069418528.1

Calvin cycle/Pentose phosphate pathway
1. Phosphoribulokinase, EC 2.7.1.19
   ATP + D-Ribulose 5-phosphate → ADP + H+ + D-Ribulose 1,5-bisphosphate  (cytosol)

Vitamin B6 metabolism
1. Pyridoxine oxidase, EC 1.4.3.5
   O2 + Pyridoxine → Hydrogen peroxide + Pyridoxal  (cytosol)
   Genes: WP_069417634.1 or WP_069421377.1

Pyridoxine Metabolism
1. Pyridoxal oxidase, EC 1.4.3.5
   2 Hydrogen peroxide + Pyridoxamine → 2 H2O + Ammonium + 0.5 O2 + Pyridoxal  (cytosol)
   Genes: WP_069421377.1

Carbon fixation
1. Ribulose-bisphosphate carboxylase, EC 4.1.1.39
   O2 + D-Ribulose 1,5-bisphosphate → 2-Phosphoglycolate + 3-Phospho-D-glycerate + 2 H+  (cytosol)
   Genes: WP_069419537.1 and WP_069419575.1

Pentose and glucuronate interconversions
1. RBK Dr, EC 2.7.1.16, 2.7.1.47
   ATP + D-Ribulose → ADP + H+ + D-Ribulose 5-phosphate  (cytosol)

Nucleotides
1. Sulfate adenylyltransferase, EC 2.7.7.4
   ATP + H+ + Sulfate → Adenosine 5'-phosphosulfate + Diphosphate  (cytosol)
   Genes: WP_069418841.1 and WP_069418842.1

Secondary transporters
1. D sorbitol transport in via proton symport
   H+ [extracellular space] + D-Sorbitol [extracellular space] → H+ [cytosol] + D-Sorbitol [cytosol]

Cofactor Metabolism
1. SHCHCS
   Isochorismate + Succinic semialdehyde → 2-Succinyl-6-hydroxy-2,4-cyclohexadiene-1-carboxylate + Pyruvate  (cytosol)
   Genes: WP_069421152.1
2. SHCHF2
   Fe2+ + Sirohydrochlorin 2 → 2 H+ + Siroheme  (cytosol)
   Genes: WP_069417218.1

Oxidoreduction of electron transfer metabolites
1. Succinyl-coA reductase (NADPH), EC 1.2.1.76
   H+ + NADPH + Succinyl-CoA ⇌ CoA + NADP+ + Succinic semialdehyde  (cytosol)
   Genes: WP_069422129.1

Cofactor and Prosthetic Group Metabolism
1. Hydrogen peroxide reductase (thioredoxin), EC 1.11.1.16
   Hydrogen peroxide + Reduced thioredoxin → 2 H2O + Oxidized thioredoxin  (cytosol)
   Genes: WP_069421800.1 or (WP_069417313.1 and WP_069419885.1) or (WP_069417313.1 and WP_069421180.1)

Tryptophan metabolism
1. Tryptophan transaminase, EC 2.6.1.27
   2-Oxoglutarate + L-Tryptophan ⇌ L-Glutamate + Indolepyruvate  (cytosol)
   Genes: WP_083148824.1

Nucleotides and nucleic acids
1. Uricase, EC 1.7.3.3
   2 H2O + O2 + Urate → Allantoin + CO2 + Hydrogen peroxide  (cytosol)

Aromatic Compounds Degradation, Toluene Pathway
1. Toluene monooxygenase  pWW0, EC 1.14.13, 1.14.13.
   H+ + NADH + O2 + Toluene → H2O + NAD+ + Benzyl alcohol  (cytosol)
   Genes: WP_069418977.1 and WP_069419928.1

Xylan Metabolism
1. Exo-xylosidase
   2 H2O + Xylotriose ⇌ 3 D-Xylose  (cytosol)
   Genes: WP_069421468.1
2. Exo-xylosidase
   H2O + Xylobiose ⇌ 2 D-Xylose  (cytosol)
   Genes: WP_069421468.1